S-Adenosyl-L-Methionine Biosynthesis (SMP0447803)

Organism: Prevotella copri
Category: Metabolite Pathway / Metabolic
Propagated by homology from SMP0000857

Summary:
S-adenosyl-L-methionine biosynthesis(SAM) is synthesized in the cytosol of the cell from L-methionine and ATP. This reaction is catalyzed by methionine adenosyltransferase. L methione is taken up from the environment through a complex reaction coupled transport and then proceeds too synthesize the s adenosylmethionine through a adenosylmethionine synthase. S-adenosylmethionine then interacts with a hydrogen ion through an adenosylmethionine decarboxylase resulting in a carbon dioxide and a S-adenosyl 3-methioninamine. This compound interacts with a putrescine through a spermidine synthase resulting in a spermidine, a hydrogen ion and a S-methyl-5'-thioadenosine. The latter compound is degraded by interacting with a water molecule through a 5' methylthioadenosine nucleosidase resulting in an adenine and a S-methylthioribose which is then release into the environment

Compounds and other labels in the diagram:
5'-S-methyl-5'-thioadenosine; 5-Methylthioribose; Acetyl-CoA; Adenine; Adenosine diphosphate; Adenosine triphosphate; Carbon dioxide; Coenzyme A; Hydrogen Ion; L-Methionine; N8-Acetylspermidine; Phosphate; Putrescine; Pyrophosphate; S-Adenosylmethioninamine; S-Adenosylmethionine; Spermidine; Water